Glutathione metabolism in Siculibacillus lacustris

Class: Sulfur metabolism. Proteins placed by automatic annotation (unreviewed entries).

Member: glutathione gamma-glutamate hydrolase (EC 3.4.19.13); gamma-glutamyltransferase (EC 2.3.2.2). Genes: ggt (EYW49_08020, A0A4Q9VRT2)
  an S-substituted glutathione + H2O = an S-substituted L-cysteinylglycine + L-glutamate [RHEA:59468]
  glutathione + H2O = L-cysteinylglycine + L-glutamate [RHEA:28807]
  an N-terminal (5-L-glutamyl)-[peptide] + an alpha-amino acid = 5-L-glutamyl amino acid + an N-terminal L-alpha-aminoacyl-[peptide] [RHEA:23904]
